Pyridoxal 5'-phosphate biosynthesis in Microlunatus phosphovorus NM-1

Class: Cofactor biosynthesis. Proteins placed by automatic annotation (unreviewed entries).

Member: pyridoxal 5'-phosphate synthase (glutamine hydrolyzing) (EC 4.3.3.6). Genes: pdxS (MLP_26680, F5XI13)
  aldehydo-D-ribose 5-phosphate + D-glyceraldehyde 3-phosphate + L-glutamine = pyridoxal 5'-phosphate + L-glutamate + phosphate + 3 H2O + H(+) [RHEA:31507]
Member: pyridoxal 5'-phosphate synthase (glutamine hydrolyzing) (EC 4.3.3.6); glutaminase (EC 3.5.1.2). Genes: pdxT (MLP_26660, F5XI11)
  aldehydo-D-ribose 5-phosphate + D-glyceraldehyde 3-phosphate + L-glutamine = pyridoxal 5'-phosphate + L-glutamate + phosphate + 3 H2O + H(+) [RHEA:31507]
  L-glutamine + H2O = L-glutamate + NH4(+) [RHEA:15889]
